Organism: Planotetraspora mira. Proteins placed by automatic annotation (unreviewed entries).

Other members. Genes: pafA (Pmi06nite_56470, A0A8J3U3P4)

Pathway: protein pupylation (protein modification) in Planotetraspora mira.
